Menaquinone biosynthesis in Glycomyces paridis

Class: Quinol/quinone metabolism. Proteins placed by automatic annotation (unreviewed entries).

Sub-pathway: menaquinol from 1,4-dihydroxy-2-naphthoate
Step 2 of 2: demethylmenaquinone methyltransferase (EC 2.1.1.163). Genes: menG (E9998_14185, A0A4S8PD58)
  a 2-demethylmenaquinol + S-adenosyl-L-methionine = a menaquinol + S-adenosyl-L-homocysteine + H(+) [RHEA:42640]

Not placed at a step:
Member: futalosine hydrolase (EC 3.2.2.26). Genes: mqnB (E9998_21305, A0A4S8P2S5)
  futalosine + H2O = dehypoxanthine futalosine + hypoxanthine [RHEA:25904]
Member: aminodeoxyfutalosine synthase (EC 2.5.1.120). Genes: mqnE (E9998_14025, A0A4S8PFI1)
  3-[(1-carboxyvinyl)-oxy]benzoate + S-adenosyl-L-methionine + H2O = 6-amino-6-deoxyfutalosine + hydrogencarbonate + L-methionine + H(+) [RHEA:33075]
Member: cyclic dehypoxanthinyl futalosine synthase (EC 1.21.98.1). Genes: mqnC (E9998_00020, A0A4S8PLX4)
  dehypoxanthine futalosine + S-adenosyl-L-methionine = cyclic dehypoxanthinylfutalosinate + 5'-deoxyadenosine + L-methionine + H(+) [RHEA:33083]
Member: 5,8-dihydroxy-2-naphthoate synthase (EC 4.1.99.29). Genes: mqnD (E9998_21300, A0A4S8P9B5)
  cyclic dehypoxanthinylfutalosinate = 1,4-dihydroxy-6-naphthoate + dihydroxyacetone [RHEA:33087]
Member: chorismate dehydratase (EC 4.2.1.151). Genes: mqnA (E9998_00010, A0A4S8PN40)
  chorismate = 3-[(1-carboxyvinyl)-oxy]benzoate + H2O [RHEA:40051]
